UDP-N-acetyl-alpha-D-glucosamine biosynthesis in Brassica napus

Class: Nucleotide-sugar biosynthesis. Proteins placed by automatic annotation (unreviewed entries).

Sub-pathway: N-acetyl-alpha-D-glucosamine 1-phosphate from alpha-D-glucosamine 6-phosphate (route I)
Step 1 of 2: glucosamine-phosphate N-acetyltransferase (EC 2.3.1.4). Genes: BnaC09g42080D (GSBRNA2T00035261001, A0A078GIY2)
  D-glucosamine 6-phosphate + acetyl-CoA = N-acetyl-D-glucosamine 6-phosphate + CoA + H(+) [RHEA:10292]
Step 2 of 2: phosphoacetylglucosamine mutase (EC 5.4.2.3). Genes: BnaC09g39780D (GSBRNA2T00032679001, A0A078GLH1), BnaA10g16760D (GSBRNA2T00065929001, A0A078HKT9)
  N-acetyl-alpha-D-glucosamine 1-phosphate = N-acetyl-D-glucosamine 6-phosphate [RHEA:23804]

Not placed at a step:
Other members. Genes: BnaCnng53710D (GSBRNA2T00059606001, A0A078JL19)
